Ubiquinone biosynthesis in Jacana jacana

Class: Cofactor biosynthesis. Proteins placed by automatic annotation (unreviewed entries).

Member: 4-hydroxybenzoate polyprenyltransferase (EC 2.5.1.39). Genes: Ubiad1 (JACJAC_R02199, A0A7L2Z2C4)
  all-trans-decaprenyl diphosphate + 4-hydroxybenzoate = 4-hydroxy-3-(all-trans-decaprenyl)benzoate + diphosphate [RHEA:44564]
  menadiol + (2E,6E,10E)-geranylgeranyl diphosphate = menaquinol-4 + diphosphate [RHEA:74083]
Other members. Genes: Coq9 (JACJAC_R08390, A0A7L2YJ91), Coq8a (JACJAC_R06420, A0A7L2Z4V3)
